MapMan bin: Lipid metabolism > fatty acid biosynthesis > citrate shuttle > cytosolic NADP-dependent malic enzyme
Species: Hordeum vulgare
Database: MapMan bin assignment (PLAZA 5.0)
Identifier: 5.1.1.4
Parent bin: Lipid metabolism > fatty acid biosynthesis > citrate shuttle

Genes assigned to this bin (4):
Horvu_MOREX_1H01G191600 Horvu_MOREX_3H01G125300 Horvu_MOREX_3H01G409400 Horvu_MOREX_3H01G424300
